NAD(+) biosynthesis in Alloalcanivorax dieselolei B5

Class: Cofactor biosynthesis. Proteins placed by automatic annotation (unreviewed entries).

Sub-pathway: iminoaspartate from L-aspartate (oxidase route)
Step 1 of 1: L-aspartate oxidase (EC 1.4.3.16). Genes: nadB (B5T_01529, K0CB40)
  L-aspartate + O2 = iminosuccinate + H2O2 [RHEA:25876]

Sub-pathway: nicotinate D-ribonucleotide from nicotinate
Step 1 of 1: nicotinate phosphoribosyltransferase (EC 6.3.4.21). Genes: pncB (B5T_00920, K0C6U8)
  5-phospho-alpha-D-ribose 1-diphosphate + nicotinate + ATP + H2O = nicotinate beta-D-ribonucleotide + ADP + phosphate + diphosphate [RHEA:36163]

Sub-pathway: quinolinate from iminoaspartate
Step 1 of 1: quinolinate synthase (EC 2.5.1.72). Genes: nadA (B5T_03221, K0CFQ5)
  iminosuccinate + dihydroxyacetone phosphate = quinolinate + phosphate + 2 H2O + H(+) [RHEA:25888]

Sub-pathway: nicotinate D-ribonucleotide from quinolinate
Step 1 of 1: nicotinate-nucleotide diphosphorylase (carboxylating) (EC 2.4.2.19). Genes: nadC (B5T_03464, K0CJL9)
  nicotinate beta-D-ribonucleotide + CO2 + diphosphate = quinolinate + 5-phospho-alpha-D-ribose 1-diphosphate + 2 H(+) [RHEA:12733]

Sub-pathway: deamido-NAD(+) from nicotinate D-ribonucleotide
Step 1 of 1: nicotinate-nucleotide adenylyltransferase (EC 2.7.7.18). Genes: nadD (B5T_01083, K0CCG1)
  nicotinate beta-D-ribonucleotide + ATP + H(+) = deamido-NAD(+) + diphosphate [RHEA:22860]

Sub-pathway: NAD(+) from deamido-NAD(+) (L-Gln route)
Step 1 of 1: NAD(+) synthase (glutamine-hydrolyzing) (EC 6.3.5.1). Genes: nadE (B5T_03707, K0CHT2)
  deamido-NAD(+) + L-glutamine + ATP + H2O = L-glutamate + AMP + diphosphate + NAD(+) + H(+) [RHEA:24384]
